Phosphatidylethanolamine biosynthesis in Schwartzia succinivorans DSM 10502

Class: Phospholipid metabolism. Proteins placed by automatic annotation (unreviewed entries).

Sub-pathway: phosphatidylethanolamine from CDP-diacylglycerol
Step 2 of 2: phosphatidylserine decarboxylase (EC 4.1.1.65). Genes: psd (SAMN02745190_01183, A0A1M4WCF0)
  a 1,2-diacyl-sn-glycero-3-phospho-L-serine + H(+) = a 1,2-diacyl-sn-glycero-3-phosphoethanolamine + CO2 [RHEA:20828]
